Teichoic acid biosynthesis - Streptomyces angustmyceticus
KEGG pathway sanu00552
Organism: Streptomyces angustmyceticus (Prokaryotes > Bacteria > Actinomycetota > Streptomyces)
The steps and any description are KEGG's general ones. This genome's genes are matched to them by orthology.
Class: Metabolism > Glycan biosynthesis and metabolism

Reactions
di-trans,poly-cis-Undecaprenyl diphosphate => di-trans,poly-cis-Undecaprenyl phosphate. di-trans,poly-cis-Undecaprenyl diphosphate + H2O <=> di-trans,poly-cis-Undecaprenyl phosphate + Orthophosphate (R05627, EC 3.6.1.27). Catalysed by undecaprenyl-diphosphatase: K7396_32415, K7396_03335; undecaprenyl-diphosphatase: K7396_15480.
UDP-N-acetyl-D-glucosamine + di-trans,poly-cis-Undecaprenyl phosphate => N-Acetyl-alpha-D-glucosaminyl-diphospho-ditrans,octacis-undecaprenol. UDP-N-acetyl-D-glucosamine + di-trans,poly-cis-Undecaprenyl phosphate <=> N-Acetyl-alpha-D-glucosaminyl-diphospho-ditrans,octacis-undecaprenol + UMP (R12859, EC 2.7.8.33). Catalysed by UDP-GlcNAc:undecaprenyl-phosphate/decaprenyl-phosphate GlcNAc-1-phosphate transferase: K7396_11550.
CDP-glycerol + 4-O-[(2R)-1-Glycerophospho]-N-acetyl-beta-D-mannosaminyl-(1->4)-N-acetyl-alpha-D-glucosaminyl-diphospho-ditrans,octacis-undecaprenol => PolyGroP-WTA. n CDP-glycerol + 4-O-[(2R)-1-Glycerophospho]-N-acetyl-beta-D-mannosaminyl-(1->4)-N-acetyl-alpha-D-glucosaminyl-diphospho-ditrans,octacis-undecaprenol <=> n CMP + PolyGroP-WTA (R12861, EC 2.7.8.12). Catalysed by CDP-glycerol glycerophosphotransferase: K7396_22430, K7396_21860.
